Carbohydrate-active enzymes of one genome, by CAZy family (locus or protein name [GenBank protein]).
Glycoside Hydrolases (GH) in 22 proteins; GlycosylTransferases (GT) in 25 proteins; Carbohydrate Esterases (CE) in 3 proteins; Carbohydrate-Binding Modules (CBM) in 7 proteins

GH2 (2): Hprae_0386 [ADO76541.1]; Hprae_1313 [ADO77449.1]
GH3 (2): Hprae_0103 [ADO76261.1]; Hprae_0105 [ADO76263.1]
GH13 (3): Hprae_0199 [ADO76356.1]; Hprae_0216 [ADO76373.1]; Hprae_1116 [ADO77267.1]
GH20 (1): Hprae_2064 [ADO78183.1]
GH23 (1): Hprae_1468 [ADO77595.1]
GH31 (1): Hprae_1093 [ADO77244.1]
GH38 (1): Hprae_2061 [ADO78180.1]
GH65 (3): Hprae_0225 [ADO76382.1]; Hprae_1251 [ADO77388.1]; Hprae_0387 [ADO76542.1]
GH85+CBM32 (1): Hprae_2062 [ADO78181.1]
GH94 (1): Hprae_1303 [ADO77439.1]
GH112 (1): Hprae_0861 [ADO77015.1]
GH125 (1): Hprae_2060 [ADO78179.1]
GH130 (1): Hprae_2065 [ADO78184.1]
GH170 (1): Hprae_1316 [ADO77451.1]
GT2 (3): Hprae_0107 [ADO76265.1]; Hprae_0261 [ADO76418.1]; Hprae_1430 [ADO77558.1]
GT4 (9): Hprae_0262 [ADO76419.1]; Hprae_0266 [ADO76423.1]; Hprae_0267 [ADO76424.1]; Hprae_0335 [ADO76491.1]; Hprae_0340 [ADO76496.1]; Hprae_0492 [ADO76646.1]; Hprae_1087 [ADO77238.1]; Hprae_0265 [ADO76422.1]; Hprae_0339 [ADO76495.1]
GT5 (1): Hprae_0498 [ADO76652.1]
GT9 (2): Hprae_0259 [ADO76416.1]; Hprae_0260 [ADO76417.1]
GT19 (1): Hprae_1941 [ADO78066.1]
GT20 (1): Hprae_0096 [ADO76254.1]
GT26 (1): Hprae_1911 [ADO78036.1]
GT28 (1): Hprae_0719 [ADO76873.1]
GT30 (1): Hprae_0258 [ADO76415.1]
GT35 (1): Hprae_0491 [ADO76645.1]
GT51 (1): Hprae_0824 [ADO76978.1]
GT119 (2): Hprae_0718 [ADO76872.1]; Hprae_1228 [ADO77366.1]
GT121 (1): Hprae_0263 [ADO76420.1]
CE9 (2): Hprae_0219 [ADO76376.1]; Hprae_0368 [ADO76524.1]
CE11 (1): Hprae_1945 (fragment) [ADO78070.1]
CBM32 (1): Hprae_1146 [ADO77294.1]
CBM48+GH13 (2): Hprae_0494 [ADO76648.1]; Hprae_0497 [ADO76651.1]
CBM50 (1): Hprae_0967 [ADO77121.1]
CBM50+CBM50+CBM50 (1): Hprae_0808 [ADO76962.1]
CBM96 (1): Hprae_1145 [ADO77293.1]

Name of this entry: Halanaerobium praevalens DSM 2228.